AMP biosynthesis via de novo pathway in Halalkalibacillus sediminis

Class: Purine metabolism. Proteins placed by automatic annotation (unreviewed entries).

Sub-pathway: AMP from IMP
Step 1 of 2: adenylosuccinate synthase (EC 6.3.4.4). Genes: purA (CEY16_11835, A0A2I0QSU1)
  IMP + L-aspartate + GTP = N(6)-(1,2-dicarboxyethyl)-AMP + GDP + phosphate + 2 H(+) [RHEA:15753]
Step 2 of 2: adenylosuccinate lyase (EC 4.3.2.2). Genes: CEY16_14475 (A0A2I0QQF3)
  N(6)-(1,2-dicarboxyethyl)-AMP = fumarate + AMP [RHEA:16853]
  (2S)-2-[5-amino-1-(5-phospho-beta-D-ribosyl)imidazole-4-carboxamido]succinate = 5-amino-1-(5-phospho-beta-D-ribosyl)imidazole-4-carboxamide + fumarate [RHEA:23920]
